L-lysine degradation via saccharopine pathway in Duganella guangzhouensis

Class: Amino-acid degradation. Proteins placed by automatic annotation (unreviewed entries).

Sub-pathway: glutaryl-CoA from L-lysine
Step 6 of 6: dihydrolipoyllysine-residue succinyltransferase (EC 2.3.1.61). Genes: odhB (GJ699_04145, A0A6I2KVN1)
  N(6)-[(R)-dihydrolipoyl]-L-lysyl-[protein] + succinyl-CoA = N(6)-[(R)-S(8)-succinyldihydrolipoyl]-L-lysyl-[protein] + CoA [RHEA:15213]
